Organism: Spirodela polyrhiza
Source: MapMan bin assignment (PLAZA 5.0)

Genes assigned to this bin (1):
- Spipo11G0014000

MapMan bin: Photosynthesis > photophosphorylation > photosystem II > assembly > LHCII-stabilizing factor  (SEP3)
Identifier: 1.1.1.3.23
Parent bin: Photosynthesis > photophosphorylation > photosystem II > assembly
